# Endocrine and other factor-regulated calcium reabsorption - Equus asinus (ass)
KEGG pathway eai04961
Organism: Equus asinus (ass) (Eukaryotes > Animals > Mammals > Perissodactyla)
Derived from the reference map by orthology, which does not show that the pathway is active here.
Class: Organismal Systems > Excretory system

Calcium (Ca2+) is essential for numerous physiological functions including intracellular signalling processes, neuronal excitability, muscle contraction and bone formation. Therefore, its homeostasis is finely maintained through the coordination of intestinal absorption, renal reabsorption, and bone resorption. In kidney, the late part of the distal convoluted tubule (DCT) and the connecting tubule (CNT) are the site of active Ca2+ transport and precisely regulate Ca2+ reabsorption. Following Ca2+ entry through TRPV5, Ca2+ bound to calbindin-D28K diffuses to the basolateral side, where it is extruded into the blood compartment through NCX1 and to a lesser extent PMCA1b. In the urinary compartment, both klotho and tissue kallikrein (TK) increase the apical abundance of TRPV5. In the blood compartment, PTH, 1,25(OH)2D3 and estrogen increase the transcription and protein expression of the luminal Ca2+ channels, calbindins, and the extrusion systems.

Interactions and regulation (reference wiring, genes placed by orthology):
* Key: -> activation, -| inhibition, => induced expression, =| repressed expression, --- binding, -+- dissociation, ..> indirect effect, -/- lost interaction, ... state change.
* PTH -> PTH1R
* PTH1R -> GNAS/106825115 [GNAS]
* GNAS/106825115 [GNAS] -> ADCY6/ADCY9
* ADCY6/ADCY9 -> 3',5'-Cyclic AMP
* 3',5'-Cyclic AMP -> PRKACB/PRKACA
* PRKACB/PRKACA -> TRPV5 (phosphorylation)
* Calcitriol --- VDR
* VDR => TRPV5; CALB1; SLC8A1/SLC8A2/SLC8A3
* Estradiol-17beta --- ESR1
* ESR1 => TRPV5; CALB1; ATP2B4 group (ATP2B4, ATP2B3, ATP2B2, ATP2B1); SLC8A1/SLC8A2/SLC8A3
* RAB11A --- TRPV5
* TRPV5 --- RAB11A
* KL -> ATP1A1 group (ATP1A1, ATP1A4, ATP1A2, ATP1A3, ATP1B4, ATP1B3, ATP1B1, ATP1B2, FXYD2)
* ATP1A1 group -> SLC8A1/SLC8A2/SLC8A3 (indirect effect)
* KL -> TRPV5
* GNAQ -> PLCB4 group (PLCB4, PLCB1, PLCB3, PLCB2)
* PLCB4 group -> Diacylglycerol
* Diacylglycerol -> PRKCA/PRKCB/PRKCG
* PRKCA/PRKCB/PRKCG -> TRPV5 (phosphorylation)
* Calcium cation --- CALB1
* Calcium cation -+- CALB1

Genes:
* 106845317: LOW QUALITY PROTEIN: kallikrein-1-like [K01325; EC 3.4.21.35]
* 106845494: kallikrein-1 isoform X1 [K01325; EC 3.4.21.35]
* 123275590: kallikrein-1E2 [K01325; EC 3.4.21.35]
* 123281043: kallikrein-1-like isoform X1 [K01325; EC 3.4.21.35]
* DNM3 (106833823): dynamin-3 isoform X1 [K01528; EC 3.6.5.5]
* DNM1 (106845444): dynamin-1 isoform X1 [K01528; EC 3.6.5.5]
* FXYD2 (106840265): sodium/potassium-transporting ATPase subunit gamma isoform X1 [K01538]
* ATP1A1 (106835689): sodium/potassium-transporting ATPase subunit alpha-1 isoform X2 [K01539; EC 7.2.2.13]
* ATP1A4 (106835754): sodium/potassium-transporting ATPase subunit alpha-4 isoform X1 [K01539; EC 7.2.2.13]
* ATP1A2 (106835755): sodium/potassium-transporting ATPase subunit alpha-2 [K01539; EC 7.2.2.13]
* ATP1A3 (106847933): sodium/potassium-transporting ATPase subunit alpha-3 isoform X1 [K01539; EC 7.2.2.13]
* ATP1B4 (106824855): protein ATP1B4 isoform X3 [K01540]
* ATP1B3 (106838143): sodium/potassium-transporting ATPase subunit beta-3 [K01540]
* ATP1B1 (106841565): sodium/potassium-transporting ATPase subunit beta-1 [K01540]
* ATP1B2 (106844216): sodium/potassium-transporting ATPase subunit beta-2 isoform X1 [K01540]
* PRKCA (106835567): protein kinase C alpha type isoform X1 [K02677; EC 2.7.11.13]
* PRKACB (106824036): cAMP-dependent protein kinase catalytic subunit beta isoform X1 [K04345; EC 2.7.11.11]
* PRKACA (106844316): cAMP-dependent protein kinase catalytic subunit alpha isoform X1 [K04345; EC 2.7.11.11]
* PTH1R (106823243): parathyroid hormone/parathyroid hormone-related peptide receptor isoform X1 [K04585]
* GNAS (106825087): guanine nucleotide-binding protein G(s) subunit alpha isoform X1 [K04632]
* 106825115: neuroendocrine secretory protein 55 [K04632]
* GNAQ (106825688): guanine nucleotide-binding protein G(q) subunit alpha [K04634]
* CLTA (106826849): clathrin light chain A isoform X1 [K04644]
* CLTB (106821926): clathrin light chain B isoform X1 [K04645]
* CLTC (106841141): clathrin heavy chain 1 isoform X1 [K04646]
* TRPV5 (106833847): transient receptor potential cation channel subfamily V member 5 [K04974]
* PTH (106833136): parathyroid hormone [K05261]
* SLC8A1 (106825878): solute carrier family 8 (sodium/calcium exchanger) [K05849]
* SLC8A2 (106845134): solute carrier family 8 (sodium/calcium exchanger) [K05849]
* SLC8A3 (106847743): solute carrier family 8 (sodium/calcium exchanger) [K05849]
* ATP2B4 (106824024): plasma membrane calcium-transporting ATPase 4 isoform X1 [K05850; EC 7.2.2.10]
* ATP2B3 (106826650): plasma membrane calcium-transporting ATPase 3 isoform X1 [K05850; EC 7.2.2.10]
* ATP2B2 (106835630): plasma membrane calcium-transporting ATPase 2 isoform X1 [K05850; EC 7.2.2.10]
* ATP2B1 (106845648): plasma membrane calcium-transporting ATPase 1 isoform X1 [K05850; EC 7.2.2.10]
* PLCB4 (106823182): 1-phosphatidylinositol 4,5-bisphosphate phosphodiesterase beta-4 [K05858; EC 3.1.4.11]
* PLCB1 (106823191): 1-phosphatidylinositol 4,5-bisphosphate phosphodiesterase beta-1 isoform X1 [K05858; EC 3.1.4.11]
* PLCB3 (106833627): LOW QUALITY PROTEIN: 1-phosphatidylinositol 4,5-bisphosphate phosphodiesterase beta-3 [K05858; EC 3.1.4.11]
* PLCB2 (106835172): 1-phosphatidylinositol 4,5-bisphosphate phosphodiesterase beta-2 isoform X1 [K05858; EC 3.1.4.11]
* RAB11A (106840599): ras-related protein Rab-11A [K07904]
* ADCY6 (106836825): adenylate cyclase type 6 isoform X1 [K08046; EC 4.6.1.1]
* ADCY9 (106826021): adenylate cyclase type 9 [K08049; EC 4.6.1.1]
* VDR (106836840): vitamin D3 receptor [K08539]
* ESR1 (106822682): estrogen receptor isoform X1 [K08550]
* AP2A1 (106824141): LOW QUALITY PROTEIN: AP-2 complex subunit alpha-1 [K11824]
* AP2A2 (106824952): AP-2 complex subunit alpha-2 isoform X1 [K11824]
* AP2B1 (106844649): AP-2 complex subunit beta isoform X1 [K11825]
* AP2M1 (106834525): AP-2 complex subunit mu isoform X1 [K11826]
* AP2S1 (106845139): AP-2 complex subunit sigma [K11827]
* KL (106835462): LOW QUALITY PROTEIN: klotho [K14756; EC 3.2.1.31]
* CALB1 (106838976): calbindin [K14757]
* PRKCB (106823831): protein kinase C beta type isoform X1 [K19662; EC 2.7.11.13]
* PRKCG (106840859): protein kinase C gamma type [K19663; EC 2.7.11.13]
* DNM2 (106846633): dynamin-2 isoform X1 [K23484; EC 3.6.5.5]
